FAD biosynthesis in Trabulsiella guamensis ATCC 49490

Class: Cofactor biosynthesis. Proteins placed by automatic annotation (unreviewed entries).

Sub-pathway: FAD from FMN
Step 1 of 1: FAD synthase (EC 2.7.7.2); riboflavin kinase (EC 2.7.1.26). Genes: ribF (GTGU_01710, A0A085AC04)
  FMN + ATP + H(+) = FAD + diphosphate [RHEA:17237]
  riboflavin + ATP = FMN + ADP + H(+) [RHEA:14357]
